Pathway: Glycerolipid metabolism - Spathaspora passalidarum
KEGG pathway spaa00561
Organism: Spathaspora passalidarum (Eukaryotes > Fungi > Ascomycetes > Pichiomycetes)
The steps and any description are KEGG's general ones. This genome's genes are matched to them by orthology.
Class: Metabolism > Lipid metabolism

Acylglycerol degradation (module M00098, complete in this genome):
(1) Triacylglycerol => 1,2-Diacyl-sn-glycerol. Triacylglycerol + H2O <=> 1,2-Diacyl-sn-glycerol + Fatty acid (R02250, EC 3.1.1.3). Catalysed by triacylglycerol lipase: SPAPADRAFT_145590; TAG lipase / steryl ester hydrolase / phospholipase A2 / LPA acyltransferase: SPAPADRAFT_51244; TAG lipase / lysophosphatidylethanolamine acyltransferase: SPAPADRAFT_62588; lipase ATG15: SPAPADRAFT_57183.
(2) 1,2-Diacyl-sn-glycerol => 1-Acylglycerol. 1,2-Diacyl-sn-glycerol + H2O <=> 1-Acylglycerol + Fatty acid (R02687, EC 3.1.1.3). Catalysed by triacylglycerol lipase: SPAPADRAFT_145590; TAG lipase / steryl ester hydrolase / phospholipase A2 / LPA acyltransferase: SPAPADRAFT_51244; TAG lipase / lysophosphatidylethanolamine acyltransferase: SPAPADRAFT_62588; lipase ATG15: SPAPADRAFT_57183.
(3) 1-Acylglycerol => Glycerol. 1-Acylglycerol + H2O <=> Glycerol + Fatty acid (R01351, EC 3.1.1.23). Catalysed by acylglycerol lipase: SPAPADRAFT_63786, SPAPADRAFT_61472.

Triacylglycerol biosynthesis (module M00089, partly present):
(1) sn-Glycerol 3-phosphate => 1-Acyl-sn-glycerol 3-phosphate. sn-Glycerol 3-phosphate + Acyl-CoA <=> 1-Acyl-sn-glycerol 3-phosphate + CoA (R00851, EC 2.3.1.15). Catalysed by glycerol-3-phosphate O-acyltransferase / dihydroxyacetone phosphate acyltransferase: SPAPADRAFT_61887, SPAPADRAFT_136811.
(2) 1-Acyl-sn-glycerol 3-phosphate => Phosphatidate. Phosphatidate + CoA <=> 1-Acyl-sn-glycerol 3-phosphate + Acyl-CoA (R02241, EC 2.3.1.51). Catalysed by lysophosphatidate acyltransferase: SPAPADRAFT_141322; lysophospholipid acyltransferase: SPAPADRAFT_60345; TAG lipase / steryl ester hydrolase / phospholipase A2 / LPA acyltransferase: SPAPADRAFT_51244; 1-acylglycerol-3-phosphate O-acyltransferase: SPAPADRAFT_53362.
(3) Phosphatidate => 1,2-Diacyl-sn-glycerol. Phosphatidate + H2O <=> 1,2-Diacyl-sn-glycerol + Orthophosphate (R02239, EC 3.1.3.4). Catalysed by phosphatidate phosphatase LPIN: SPAPADRAFT_60856; diacylglycerol diphosphate phosphatase / phosphatidate phosphatase: SPAPADRAFT_144656, SPAPADRAFT_143676, SPAPADRAFT_130756, SPAPADRAFT_61508.
(4) 1,2-Diacyl-sn-glycerol => Triacylglycerol. Reaction R02251. No gene is listed for this step.

Further reactions:
sn-Glycerol 3-phosphate => Glycerol. sn-Glycerol 3-phosphate + H2O <=> Glycerol + Orthophosphate (R00841, EC 3.1.3.21). Catalysed by glycerol-1-phosphatase: SPAPADRAFT_61782.
Glycerol => sn-Glycerol 3-phosphate. ATP + Glycerol <=> ADP + sn-Glycerol 3-phosphate (R00847, EC 2.7.1.30). Catalysed by glycerol kinase: SPAPADRAFT_133887.
1,2-Diacyl-sn-glycerol => Triacylglycerol. Phospholipid + 1,2-Diacyl-sn-glycerol <=> Lysophospholipid + Triacylglycerol (R05333, EC 2.3.1.158). Catalysed by phospholipid:diacylglycerol acyltransferase: SPAPADRAFT_132946.
Glycerone => Glycerone phosphate. ATP + Glycerone <=> ADP + Glycerone phosphate (R01011, EC 2.7.1.29). Catalysed by triose/dihydroxyacetone kinase / FAD-AMP lyase (cyclizing): SPAPADRAFT_151697, SPAPADRAFT_139806, SPAPADRAFT_72612.
D-Glyceraldehyde <=> D-Glycerate. D-Glyceraldehyde + NAD+ + H2O <=> D-Glycerate + NADH + H+ (R01752, EC 1.2.1.3). Catalysed by aldehyde dehydrogenase (NAD+): ALD7 (SPAPADRAFT_57711), ALD5 (SPAPADRAFT_136378), SPAPADRAFT_52905, ALD2 (SPAPADRAFT_59619).
D-Glycerate => 3-Phospho-D-glycerate. ATP + D-Glycerate <=> ADP + 3-Phospho-D-glycerate (R01514, EC 2.7.1.31). Catalysed by D-glycerate 3-kinase: SPAPADRAFT_134377.
Glycerol <=> Glycerone. Glycerol + NADP+ <=> Glycerone + NADPH + H+ (R01039, EC 1.1.1.156). Catalysed by glycerol 2-dehydrogenase (NADP+): SPAPADRAFT_61459, SPAPADRAFT_62446.
Glycerol <=> D-Glyceraldehyde. Glycerol + NADP+ <=> D-Glyceraldehyde + NADPH + H+ (R01041, EC 1.1.1.2). Catalysed by alcohol dehydrogenase (NADP+): ADH6 (SPAPADRAFT_63283).

Compounds on the reference map, across all species:
UDP-glucose; Acyl-CoA; sn-Glycerol 3-phosphate; D-Glucose 1-phosphate; Glycerone phosphate; Glycerol; Fatty acid; Acyl-[acyl-carrier protein]; Glycerone; 3-Phospho-D-glycerate; D-Glycerate; Phosphatidate; Triacylglycerol; D-Glyceraldehyde; 2-Phospho-D-glycerate; 1,2-Diacyl-sn-glycerol; 1-Acyl-sn-glycerol 3-phosphate; 3-Hydroxypropanal; 1-Acylglycerol; Acyl phosphate; Propane-1,3-diol; 1,2-Diacyl-3-beta-D-galactosyl-sn-glycerol; 3-D-Glucosyl-1,2-diacylglycerol; 2-Acyl-3-O-(beta-D-galactosyl)-sn-glycerol; 1,2-Diacyl-3-[3-(alpha-D-N-acetylneuraminyl)-beta-D-galactosyl]-sn-glycerol; 3-beta-D-Galactosyl-sn-glycerol; Digalactosyl-diacylglycerol; Acyl1-monogalactosyl-diacylglycerol; Diglucosyldiacylglycerol; Glycerophosphoglycoglycerolipid; Lipoteichoic acid; 1,2-Diacyl-3-alpha-D-glucosyl-sn-glycerol; alpha-Kojibiosyldiacylglycerol; UDP-6-sulfoquinovose; Sulfoquinovosyldiacylglycerol; Glycerophosphoglycoglycerolipid; Lipoteichoic acid; 1,2-Diacyl-3-O-[beta-D-galactosyl-(1->6)-beta-D-galactosyl]-sn-glycerol

Modules complete in this genome:
Acylglycerol degradation (M00098)

Related pathways:
Glycolysis / Gluconeogenesis; Fatty acid degradation; Glycerophospholipid metabolism
